One subsystem of AGORA2 Robinsoniella peoriensis WT, a genome-scale metabolic model of Robinsoniella peoriensis WT, version 2.01: 7 reactions and 9 genes.

- 5-amino-1-(5-phospho-D-ribosyl)imidazole + H2O → 4-Amino-5-hydroxymethyl-2-methylpyrimidine + glycolaldehyde + 0.5 O2 + phosphate in the cytosol. 4-amino-5-hydroxymethyl-2-methylpyrimidine synthetase, encoded by QR40_RS26155.
- 4-Amino-5-hydroxymethyl-2-methylpyrimidine + ATP → 4-Amino-2-methyl-5-phosphomethylpyrimidine + ADP + H+ in the cytosol. hydroxymethylpyrimidine kinase (ATP) (EC 2.7.1.49), encoded by QR40_RS09625.
- 4-Amino-2-methyl-5-phosphomethylpyrimidine + ATP → 2-Methyl-4-amino-5-hydroxymethylpyrimidine diphosphate + ADP in the cytosol. phosphomethylpyrimidine kinase (EC 2.7.4.7), encoded by QR40_RS09625.
- 2-Methyl-4-amino-5-hydroxymethylpyrimidine diphosphate + 4-Methyl-5-(2-phosphoethyl)-thiazole + H+ → Diphosphate + Thiamin monophosphate in the cytosol. thiamine-phosphate diphosphorylase (EC 2.5.1.3), encoded by QR40_RS09635.
- 5-amino-1-(5-phospho-D-ribosyl)imidazole + H2O + NAD+ → 4-Amino-2-methyl-5-phosphomethylpyrimidine + 2 Formate + 3 H+ + NADH in the cytosol. 4-amino-2-methyl-5-phosphomethylpyrimidine synthetase, no gene assigned.
- ATP + L-cysteine + 1-deoxy-D-xylulose 5-phosphate + L-tyrosine → 4-Hydroxy-benzyl alcohol + 4-Methyl-5-(2-phosphoethyl)-thiazole + L-alanine + AMP + CO2 + H2O + H+ + Diphosphate in the cytosol. thiazole phosphate synthesis, encoded by unknown gene and QR40_RS26165 and unknown gene and (QR40_RS00295 or QR40_RS06935 or QR40_RS09115) and QR40_RS26170 and unknown gene.
- ATP + Thiamin → AMP + H+ + Thiamine diphosphate in the cytosol. Thiamin Pyrophosphokinase (Ec 2.7.6.2), encoded by QR40_RS02115.

Subsystem: Thiamine metabolism